Vancomycin resistance - Aquimarina rhodophyticola
KEGG pathway arho01502
Organism: Aquimarina rhodophyticola (Prokaryotes > Bacteria > Bacteroidota > Aquimarina)
The steps and any description are KEGG's general ones. This genome's genes are matched to them by orthology.
Only part of this genome's gene assignments is listed here.
Class: Human Diseases > Drug resistance: antimicrobial

## Genes
  mraY (ACE939_10415): phospho-N-acetylmuramoyl-pentapeptide-transferase [K01000; EC 2.7.8.13]
  alr (ACE939_13735): alanine racemase [K01775; EC 5.1.1.1]
  murF (ACE939_00015): UDP-N-acetylmuramoyl-tripeptide--D-alanyl-D-alanine ligase [K01929; EC 6.3.2.10]
  murG (ACE939_10400): UDP-N-acetylglucosamine--N-acetylmuramyl-(pentapeptide) pyrophosphoryl-undecaprenol N-acetylglucosamine transferase [K02563; EC 2.4.1.227]
